Organism: Acholeplasma hippikon. Proteins placed by automatic annotation (unreviewed entries).

Sub-pathway: protein N(6)-(lipoyl)lysine from lipoate
Step 1 of 2: lipoate--protein ligase (EC 6.3.1.20). Genes: lplA_1 (NCTC10172_00302, A0A449BIR2)
  L-lysyl-[lipoyl-carrier protein] + (R)-lipoate + ATP = N(6)-[(R)-lipoyl]-L-lysyl-[lipoyl-carrier protein] + AMP + diphosphate + H(+) [RHEA:49288]

Not placed at a step:
Other members. Genes: lplA_2 (NCTC10172_01173, A0A449BKX1)

Pathway: protein lipoylation via exogenous pathway (protein modification) in Acholeplasma hippikon.
